XMP biosynthesis via salvage pathway in Microvirga thermotolerans

Class: Purine metabolism. Proteins placed by automatic annotation (unreviewed entries).

Sub-pathway: XMP from xanthine
Step 1 of 1: xanthine phosphoribosyltransferase (EC 2.4.2.22); hypoxanthine phosphoribosyltransferase (EC 2.4.2.8). Genes: gpt (GDR74_12365, A0A5P9JYY1)
  XMP + diphosphate = xanthine + 5-phospho-alpha-D-ribose 1-diphosphate [RHEA:10800]
  IMP + diphosphate = hypoxanthine + 5-phospho-alpha-D-ribose 1-diphosphate [RHEA:17973]
  GMP + diphosphate = guanine + 5-phospho-alpha-D-ribose 1-diphosphate [RHEA:25424]
